Phylloquinone biosynthesis in Moorena bouillonii PNG

Class: Cofactor biosynthesis. Proteins placed by automatic annotation (unreviewed entries).

Member: o-succinylbenzoate synthase (EC 4.2.1.113). Genes: menC (BJP37_16425, A0A1U7N345)
  (1R,6R)-6-hydroxy-2-succinyl-cyclohexa-2,4-diene-1-carboxylate = 2-succinylbenzoate + H2O [RHEA:10196]
Member: 2-succinyl-5-enolpyruvyl-6-hydroxy-3-cyclohexene-1-carboxylic-acid synthase (EC 2.2.1.9). Genes: menD (BJP37_16455, A0A1U7N351)
  isochorismate + 2-oxoglutarate + H(+) = 5-enolpyruvoyl-6-hydroxy-2-succinyl-cyclohex-3-ene-1-carboxylate + CO2 [RHEA:25593]
Member: 2-succinyl-6-hydroxy-2,4-cyclohexadiene-1-carboxylate synthase (EC 4.2.99.20). Genes: menH (BJP37_16450, A0A1U7N377)
  5-enolpyruvoyl-6-hydroxy-2-succinyl-cyclohex-3-ene-1-carboxylate = (1R,6R)-6-hydroxy-2-succinyl-cyclohexa-2,4-diene-1-carboxylate + pyruvate [RHEA:25597]
Member: 1,4-dihydroxy-2-naphthoyl-CoA hydrolase (EC 3.1.2.28). Genes: BJP37_17875 (A0A1U7N3S2)
  1,4-dihydroxy-2-naphthoyl-CoA + H2O = 1,4-dihydroxy-2-naphthoate + CoA + H(+) [RHEA:26309]
Member: 1,4-dihydroxy-2-naphthoyl-CoA synthase (EC 4.1.3.36). Genes: menB (BJP37_11805, A0A1U7N0Z1)
  2-succinylbenzoyl-CoA + H(+) = 1,4-dihydroxy-2-naphthoyl-CoA + H2O [RHEA:26562]
Member: 2-carboxy-1,4-naphthoquinone phytyltransferase (EC 2.5.1.130). Genes: menA (BJP37_16440, A0A1U7N342)
  2-carboxy-1,4-naphthoquinone + phytyl diphosphate + H(+) = demethylphylloquinone + CO2 + diphosphate [RHEA:47740]
